Type III secretion system in Alicyclobacillus acidocaldarius sub acidocaldarius Tc-4-1

Genome GCF_000219875.1 (Bacilli); 4 of 37 orthologous groups present.

- MltE, Lytic murein transglycosylase or regulatory protein (may contain LysM/invasin domain), includes type III secretion system proteins IagB/IpgF/YsaH (COG0741): TC41_RS08070 (WP_014464535.1, 409 aa), TC41_RS09740 (WP_014464871.1, 217 aa), TC41_RS11110 (WP_148260183.1, 410 aa), TC41_RS12090 (WP_041695425.1, 219 aa)
- SctL, Flagellar biosynthesis/Type III secretion system stator protein FliH/YscL/OrgB/HrpE, SctL family (COG1317): TC41_RS06115 (WP_041695116.1, 262 aa)
- SctN, Flagellar biosynthesis/Type III secretion system ATPase FliI/YscN/InvC/EscN, SctN family (COG1157): TC41_RS06120 (WP_041695117.1, 441 aa)
- SctQ, Flagellar biosynthesis/Type III secretion system protein FliN/YscQ/SpaO/HrcQ, SctQ family (COG1886): TC41_RS06175 (WP_041695121.1, 377 aa)
Not found in this genome: FlgN (COG3418), LcrH (COG6021), LcrQ (COG6030), SctA (COG6009), SctB (COG6010), SctD (COG6011), SctE (COG5613), SctF (COG6012), SctG (COG3126), SctI (COG6013), SctJ (COG4669), SctK (COG6014), SctO (COG6015), SctP (COG6016), SctR (COG4790), SctS (COG4794), SctT (COG4791), SctU (COG4792), SctV (COG4789), SctW (COG6017), SycN (COG6023), TyeA (COG6024), YlqH (COG2257), YopE (COG6025), YopH (COG5599), YopM (COG4886), YopP (COG6026), YopR (COG6028), YopT (COG6029), YscB (COG6020), YscE (COG6019), YscG (COG6018), YscX (COG6022)
